Regulon: Potri.004G174400 targets
Species: Populus trichocarpa
Database: PlantRegMap
Method: promoter motif matches that lie in conserved elements or pass the FunTFBS conservation filter

Targets with a functional binding site (FunTFBS) (33):
Potri.013G045500, Potri.005G071400, Potri.011G119100, Potri.002G072200, Potri.012G079500, Potri.T000200, Potri.001G320500, Potri.001G316500, Potri.001G449400, Potri.001G235300, Potri.005G244300, Potri.006G183600, Potri.009G019000, Potri.014G086900, Potri.006G097000, Potri.008G040700, Potri.T061100, Potri.008G152000, Potri.006G097100, Potri.T000100, Potri.002G260800, Potri.003G188500, Potri.015G131100, Potri.001G006700, Potri.018G095100,
Potri.011G041700, Potri.006G090800, Potri.011G112100, Potri.017G031400, Potri.006G018800, Potri.T000600, Potri.005G049500, Potri.005G049400

Targets with a motif in a conserved element (156):
Potri.013G034500, Potri.004G016800, Potri.001G072800, Potri.014G010300, Potri.003G200800, Potri.017G047700, Potri.002G111700, Potri.018G022000, Potri.008G048300, Potri.003G031700, Potri.008G050500, Potri.007G130000, Potri.008G114500, Potri.013G118000, Potri.002G233800, Potri.001G027900, Potri.004G087200, Potri.006G167200, Potri.008G156700, Potri.001G036900, Potri.016G018200, Potri.016G065000, Potri.002G164500, Potri.013G043800, Potri.015G054000,
Potri.001G457400, Potri.014G118200, Potri.014G136900, Potri.006G192100, Potri.006G272800, Potri.009G020000, Potri.011G131900, Potri.010G225300, Potri.013G037800, Potri.002G149000, Potri.010G166700, Potri.017G016700, Potri.019G053300, Potri.008G091700, Potri.006G210200, Potri.006G083900, Potri.001G445200, Potri.013G083400, Potri.009G142900, Potri.T132400, Potri.007G072400, Potri.001G304800, Potri.001G131100, Potri.016G006800, Potri.001G324700,
Potri.010G016500, Potri.013G105100, Potri.019G048300, Potri.006G189400, Potri.010G122600, Potri.001G231200, Potri.013G050100, Potri.001G416300, Potri.001G471900, Potri.016G091100, Potri.010G193100, Potri.002G127100, Potri.014G167100, Potri.006G131000, Potri.T000700, Potri.014G020100, Potri.006G101900, Potri.009G041200, Potri.002G080200, Potri.004G004600, Potri.015G136100, Potri.007G001900, Potri.009G011100, Potri.007G097400, Potri.004G004700,
Potri.010G141000, Potri.001G201800, Potri.001G273900, Potri.006G229300, Potri.018G092100, Potri.003G117900, Potri.012G058300, Potri.T132000, Potri.009G098700, Potri.002G115100, Potri.010G163200, Potri.014G082200, Potri.002G129500, Potri.004G218900, Potri.002G164900, Potri.015G100800, Potri.012G137400, Potri.004G056900, Potri.002G250100, Potri.013G158600, Potri.005G010300, Potri.007G113700, Potri.015G026300, Potri.001G114200, Potri.001G163100,
Potri.017G065900, Potri.006G277000, Potri.018G005000, Potri.018G059000, Potri.014G090700, Potri.003G041500, Potri.007G035900, Potri.001G023100, Potri.013G030000, Potri.003G161900, Potri.002G230200, Potri.008G038200, Potri.006G181700, Potri.014G031100, Potri.016G096300, Potri.002G146400, Potri.002G086300, Potri.001G126700, Potri.014G114700, Potri.001G115600, Potri.014G009500, Potri.005G032600, Potri.009G140800, Potri.019G014500, Potri.002G040400,
Potri.014G055100, Potri.014G035100, Potri.006G126800, Potri.006G229100, Potri.009G131900, Potri.014G031300, Potri.009G010200, Potri.006G276100, Potri.005G150800, Potri.009G056300, Potri.018G059800, Potri.012G092600, Potri.013G030200, Potri.010G090500, Potri.005G106700, Potri.001G362500, Potri.001G114500, Potri.006G151300, Potri.008G111000, Potri.017G117900, Potri.012G123700, Potri.010G219600, Potri.018G005200, Potri.016G086400, Potri.015G053700,
Potri.001G031400, Potri.007G095800, Potri.003G205400, Potri.018G142800, Potri.015G136200, Potri.014G104800
